Malonyl-CoA biosynthesis in Aspergillus ellipticus CBS 707.79

Class: Lipid metabolism. Proteins placed by automatic annotation (unreviewed entries).

Sub-pathway: malonyl-CoA from acetyl-CoA
Step 1 of 1: biotin carboxylase (EC 6.3.4.14); acetyl-CoA carboxylase (EC 6.4.1.2). Genes: BO71DRAFT_397744 (A0A319DNY0)
  N(6)-biotinyl-L-lysyl-[protein] + hydrogencarbonate + ATP = N(6)-carboxybiotinyl-L-lysyl-[protein] + ADP + phosphate + H(+) [RHEA:13501]
  hydrogencarbonate + acetyl-CoA + ATP = malonyl-CoA + ADP + phosphate + H(+) [RHEA:11308]
